Isopentenyl diphosphate biosynthesis via DXP pathway in Marinicella litoralis

Class: Isoprenoid biosynthesis. Proteins placed by automatic annotation (unreviewed entries).

Sub-pathway: isopentenyl diphosphate from 1-deoxy-D-xylulose 5-phosphate
Step 1 of 6: 1-deoxy-D-xylulose-5-phosphate reductoisomerase (EC 1.1.1.267). Genes: dxr (C8D91_2032, A0A4R6XIZ9)
  2-C-methyl-D-erythritol 4-phosphate + NADP(+) = 1-deoxy-D-xylulose 5-phosphate + NADPH + H(+) [RHEA:13717]
Step 2 of 6: 2-C-methyl-D-erythritol 4-phosphate cytidylyltransferase (EC 2.7.7.60). Genes: ispD (C8D91_1388, A0A4R6XLH3)
  2-C-methyl-D-erythritol 4-phosphate + CTP + H(+) = 4-CDP-2-C-methyl-D-erythritol + diphosphate [RHEA:13429]
Step 3 of 6: 4-(cytidine 5'-diphospho)-2-C-methyl-D-erythritol kinase (EC 2.7.1.148). Genes: ispE (C8D91_0068, A0A4R6Y2J4)
  4-CDP-2-C-methyl-D-erythritol + ATP = 4-CDP-2-C-methyl-D-erythritol 2-phosphate + ADP + H(+) [RHEA:18437]
Step 4 of 6: 2-C-methyl-D-erythritol 2,4-cyclodiphosphate synthase (EC 4.6.1.12). Genes: ispF (C8D91_1387, A0A4R6XLD1)
  4-CDP-2-C-methyl-D-erythritol 2-phosphate = 2-C-methyl-D-erythritol 2,4-cyclic diphosphate + CMP [RHEA:23864]
Step 5 of 6: (E)-4-hydroxy-3-methylbut-2-enyl-diphosphate synthase (flavodoxin) (EC 1.17.7.3). Genes: ispG (C8D91_0961, A0A4R6XVN2)
  (2E)-4-hydroxy-3-methylbut-2-enyl diphosphate + oxidized [flavodoxin] + H2O + 2 H(+) = 2-C-methyl-D-erythritol 2,4-cyclic diphosphate + reduced [flavodoxin] [RHEA:43604]
Step 6 of 6: 4-hydroxy-3-methylbut-2-enyl diphosphate reductase (EC 1.17.7.4). Genes: ispH (C8D91_2346, A0A4R6XGA4)
  dimethylallyl diphosphate + 2 oxidized [2Fe-2S]-[ferredoxin] + H2O = (2E)-4-hydroxy-3-methylbut-2-enyl diphosphate + 2 reduced [2Fe-2S]-[ferredoxin] + 2 H(+) [RHEA:24825]
  isopentenyl diphosphate + 2 oxidized [2Fe-2S]-[ferredoxin] + H2O = (2E)-4-hydroxy-3-methylbut-2-enyl diphosphate + 2 reduced [2Fe-2S]-[ferredoxin] + 2 H(+) [RHEA:24488]
